L-threonine degradation via oxydo-reductase pathway in Mycetohabitans endofungorum

Class: Amino-acid degradation. Proteins placed by automatic annotation (unreviewed entries).

Sub-pathway: glycine from L-threonine
Step 1 of 2: L-threonine 3-dehydrogenase (EC 1.1.1.103). Genes: tdh (B0O95_106115, A0A2P5KAI8)
  L-threonine + NAD(+) = (2S)-2-amino-3-oxobutanoate + NADH + H(+) [RHEA:13161]
Step 2 of 2: glycine C-acetyltransferase (EC 2.3.1.29). Genes: kbl (B0O95_106116, A0A2P5KAN0)
  glycine + acetyl-CoA = (2S)-2-amino-3-oxobutanoate + CoA [RHEA:20736]
